Organism: Clostridioides difficile 630. Proteins placed by automatic annotation (unreviewed entries).

Member: D-alanine 2-hydroxymethyltransferase (EC 2.1.2.7). Genes: glyA1 (CD630_28340, Q183S3)
  (6R)-5,10-methylene-5,6,7,8-tetrahydrofolate + D-alanine + H2O = 2-methylserine + (6S)-5,6,7,8-tetrahydrofolate [RHEA:10064]
Member: methylenetetrahydrofolate reductase (NADH) (EC 1.5.1.54); methylenetetrahydrofolate reductase [NAD(P)H] (EC 1.5.1.20). Genes: metF (CD630_07220, Q189R6)
  (6S)-5-methyl-5,6,7,8-tetrahydrofolate + NAD(+) = (6R)-5,10-methylene-5,6,7,8-tetrahydrofolate + NADH + H(+) [RHEA:19821]

Pathway: tetrahydrofolate interconversion (one-carbon metabolism) in Clostridioides difficile 630.
